A KEGG organism pathway
Organism: Bifidobacterium choerinum (Prokaryotes > Bacteria > Actinomycetota > Bifidobacterium)
The steps and any description are KEGG's general ones. This genome's genes are matched to them by orthology.

[Reactions]
* L-Methionine => S-Adenosyl-L-methionine. Orthophosphate + Diphosphate + S-Adenosyl-L-methionine <=> ATP + L-Methionine + H2O (R00177, EC 2.5.1.6). Catalysed by S-adenosylmethionine synthetase: BcFMB_05555.
* cis-beta-D-Glucosyl-2-hydroxycinnamate => cis-2-Hydroxycinnamate. cis-beta-D-Glucosyl-2-hydroxycinnamate + H2O <=> cis-2-Hydroxycinnamate + D-Glucose (R04998, EC 3.2.1.21). Catalysed by beta-glucosidase: BcFMB_01895; beta-glucosidase: BcFMB_03105.

Name of this pathway: Biosynthesis of various plant secondary metabolites - Bifidobacterium choerinum
KEGG pathway bcho00999
Class: Metabolism > Biosynthesis of other secondary metabolites
